Pathway: beta-Lactam resistance - Tenacibaculum maritimum
KEGG pathway tmar01501
Organism: Tenacibaculum maritimum (Prokaryotes > Bacteria > Bacteroidota > Tenacibaculum)
Derived from the reference map by orthology, which does not show that the pathway is active here.
Class: Human Diseases > Drug resistance: antimicrobial

[Interactions and regulation (reference wiring, genes placed by orthology)]
* beta-Lactam antibiotics inhibits MARIT_0245 [mrcA], pbpA, pbpB and MARIT_0326 [tolC].

[Genes]
* MARIT_1122: Beta-N-acetylhexosaminidase / beta-lactamase-like protein, family GH3 [K01207; EC 3.2.1.52]
* MARIT_0326: Outer membrane efflux protein precursor [K12340]
* MARIT_0245: Penicillin-binding protein 1A, family GT51 [K05366; EC 2.4.99.28, 3.4.16.4]
* pbpA (MARIT_0601): Penicillin-binding protein 2. Peptidoglycan glycosyltransferase [K05515; EC 3.4.16.4]
* pbpB (MARIT_0532): Penicillin-binding protein [K03587; EC 3.4.16.4]
